Apoptosis - fly - Chrysoperla carnea
KEGG pathway ccrn04214
Organism: Chrysoperla carnea (Eukaryotes > Animals > Insects > other Insecta)
Derived from the reference map by orthology, which does not show that the pathway is active here.
Class: Cellular Processes > Cell growth and death

## Interactions and regulation (reference wiring, genes placed by orthology)
Key: -> activation, -| inhibition, => induced expression, =| repressed expression, --- binding, -+- dissociation, ..> indirect effect, -/- lost interaction, ... state change.
123296399 [NR1H1] => br
br => 123293993 [CASP7]/123298210 [CASP7]/123299277 [CASP7]
123297642 [CASP8] -> 123293993 [CASP7]/123298210 [CASP7]/123299277 [CASP7]
123293993 [CASP7]/123298210 [CASP7]/123299277 [CASP7] -| bic; 123299837 [LMNB]/123301689 [LMNB]; eIF5; Parp1
Egfr -> Ras85D
Ras85D -> 123291750 [BRAF]
123291750 [BRAF] -> rl
Traf4 -> Ask1
Ask1 -> bsk (indirect effect)
Traf6 -> 123306057 [MAP3K7]
123306057 [MAP3K7] -> 123293227 [MAP2K7] (phosphorylation)
123293227 [MAP2K7] -> bsk (phosphorylation)

## Genes
bic (123290371): nascent polypeptide-associated complex subunit beta [K01527]
br (123293860): broad-complex core protein isoform X1 [K02174]
Traf6 (123299236): TNF receptor-associated factor 6 [K03175; EC 2.3.2.27]
eIF5 (123293301): translation initiation factor 5 [K03262]
123305772: peroxiredoxin-2-like [K03386; EC 1.11.1.24]
Egfr (123296564): epidermal growth factor receptor [K04361; EC 2.7.10.1]
123291750: raf homolog serine/threonine-protein kinase Raf [K04365; EC 2.7.11.1]
rl (123295787): mitogen-activated protein kinase 1 [K04371; EC 2.7.11.24]
123293993: caspase-like [K04397; EC 3.4.22.60]
123298210: caspase-like [K04397; EC 3.4.22.60]
123299277: caspase-1-like [K04397; EC 3.4.22.60]
123297642: caspase-8-like [K04398; EC 3.4.22.61]
Ask1 (123306181): mitogen-activated protein kinase kinase kinase 15 isoform X1 [K04426; EC 2.7.11.25]
123306057: mitogen-activated protein kinase kinase kinase 7-like [K04427; EC 2.7.11.25]
123293227: dual specificity mitogen-activated protein kinase kinase hemipterous-like isoform X1 [K04431; EC 2.7.12.2]
bsk (123300041): stress-activated protein kinase JNK isoform X1 [K04440; EC 2.7.11.24]
AIF (123299303): apoptosis-inducing factor 1 [K04727; EC 1.-.-.-]
tefu (123300496): serine-protein kinase ATM [K04728; EC 2.7.11.1]
123290366: translocator protein-like [K05770]
123290370: translocator protein [K05770]
Marf (123295455): mitofusin 2 [K06030; EC 3.6.5.-]
mei-41 (123298863): serine/threonine-protein kinase ATR [K06640; EC 2.7.11.1]
123299837: lamin Dm0-like [K07611]
123301689: lamin Dm0 [K07611]
Ras85D (123297571): GTPase KRas [K07827]
Miro (123297015): mitochondrial Rho GTPase 1 [K07870; EC 3.6.5.-]
HtrA2 (123297754): serine protease HTRA2, mitochondrial [K08669; EC 3.4.21.108]
123300694: cytochrome c [K08738]
wts (123291739): serine/threonine-protein kinase Warts [K08791; EC 2.7.11.1]
PEK (123302329): eukaryotic translation initiation factor 2-alpha kinase [K08860; EC 2.7.11.1]
Traf4 (123295434): TNF receptor-associated factor 4 [K09848]
123296399: ecdysone receptor [K14034]
sav (123292340): scaffold protein salvador [K16686]
Drp1 (123302494): dynamin-1-like protein [K17065; EC 3.6.5.5]
Parp1 (123305113): poly [ADP-ribose] polymerase isoform X1 [K24070; EC 2.4.2.30]
